RNA processing > RNA modification > tRNA methylation > tRNA guanosine-methyltransferase (TRM10)
Oryza sativa ssp. indica, MapMan bin assignment (PLAZA 5.0)

Identifier: 16.5.7.11
Parent bin: RNA processing > RNA modification > tRNA methylation

Genes assigned to this bin (1):
- OsR498G0204684900.01
